# Pentose and glucuronate interconversions - Moorena producens
KEGG pathway mpro00040
Organism: Moorena producens (Prokaryotes > Bacteria > Cyanobacteriota > Moorena)
Projected from a reference pathway through KEGG orthologs, so not all of it need apply to this organism.
Class: Metabolism > Carbohydrate metabolism

[Reactions]
* UDP-glucose <=> UDP-glucuronate. UDP-glucose + H2O + 2 NAD+ <=> UDP-glucuronate + 2 NADH + 2 H+ (R00286, EC 1.1.1.22). Catalysed by UDPglucose 6-dehydrogenase: BJP34_13340.
* Xylitol <=> D-Xylulose. Xylitol + NAD+ <=> D-Xylulose + NADH + H+ (R01896, EC 1.1.1.14). Catalysed by L-iditol 2-dehydrogenase: BJP34_01860.
* D-Glucose 1-phosphate => UDP-glucose. UTP + D-Glucose 1-phosphate <=> Diphosphate + UDP-glucose (R00289, EC 2.7.7.9). Catalysed by UTP--glucose-1-phosphate uridylyltransferase: BJP34_22480.
* 2,5-Dioxopentanoate => 2-Oxoglutarate. 2,5-Dioxopentanoate + NAD+ + H2O <=> 2-Oxoglutarate + NADH + H+ (R11768, EC 1.2.1.-). Catalysed by alpha-ketoglutaric semialdehyde dehydrogenase: BJP34_26835.
* D-Ribulose 5-phosphate <=> D-Xylulose 5-phosphate (R01529, EC 5.1.3.1). Catalysed by ribulose-phosphate 3-epimerase: BJP34_15670.
* D-Ribulose <=> D-Ribulose 5-phosphate. ATP + D-Ribulose <=> ADP + D-Ribulose 5-phosphate (R01526, EC 2.7.1.47). Catalysed by D-ribulokinase: BJP34_15865.
* D-Ribulose 1-phosphate <=> Glycerone phosphate + Glycolaldehyde (R12696, EC 4.1.2.17). Catalysed by L-fuculose-phosphate aldolase: BJP34_10020.
